Organism: Rugosibacter aromaticivorans. Proteins placed by automatic annotation (unreviewed entries).

Sub-pathway: CMP-3-deoxy-D-manno-octulosonate from 3-deoxy-D-manno-octulosonate and CTP
Step 1 of 1: 3-deoxy-manno-octulosonate cytidylyltransferase (EC 2.7.7.38). Genes: kdsB (PG1C_08440, A0A0C5JM72)
  3-deoxy-alpha-D-manno-oct-2-ulosonate + CTP = CMP-3-deoxy-beta-D-manno-octulosonate + diphosphate [RHEA:23448]

Pathway: CMP-3-deoxy-D-manno-octulosonate biosynthesis (nucleotide-sugar biosynthesis) in Rugosibacter aromaticivorans.
